Organism: Loigolactobacillus bifermentans DSM 20003. Proteins placed by automatic annotation (unreviewed entries).

Sub-pathway: N(2)-acetyl-L-ornithine from L-glutamate
Step 1 of 4: amino-acid N-acetyltransferase (EC 2.3.1.1); glutamate N-acetyltransferase (EC 2.3.1.35). Genes: argJ (FC07_GL002056, A0A0R1GMU5)
  L-glutamate + acetyl-CoA = N-acetyl-L-glutamate + CoA + H(+) [RHEA:24292]
  N(2)-acetyl-L-ornithine + L-glutamate = N-acetyl-L-glutamate + L-ornithine [RHEA:15349]
Step 2 of 4: acetylglutamate kinase (EC 2.7.2.8). Genes: argB (FC07_GL002055, A0A0R1GL71)
  N-acetyl-L-glutamate + ATP = N-acetyl-L-glutamyl 5-phosphate + ADP [RHEA:14629]
Step 3 of 4: N-acetyl-gamma-glutamyl-phosphate reductase (EC 1.2.1.38). Genes: argC (FC07_GL002057, A0A0R1GJK2)
  N-acetyl-L-glutamate 5-semialdehyde + phosphate + NADP(+) = N-acetyl-L-glutamyl 5-phosphate + NADPH + H(+) [RHEA:21588]

Sub-pathway: carbamoyl phosphate from bicarbonate
Step 1 of 1: carbamoyl-phosphate synthase (glutamine-hydrolyzing) (EC 6.3.5.5). Genes: carA (FC07_GL002059, A0A0R1GLQ9), carA (FC07_GL000861, A0A0R1GTY1)
  hydrogencarbonate + L-glutamine + 2 ATP + H2O = carbamoyl phosphate + L-glutamate + 2 ADP + phosphate + 2 H(+) [RHEA:18633]
  L-glutamine + H2O = L-glutamate + NH4(+) [RHEA:15889]
Step 1 of 1: carbamoyl-phosphate synthase (glutamine-hydrolyzing) (EC 6.3.5.5); carbamoyl-phosphate synthase (ammonia) (EC 6.3.4.16). Genes: carB (FC07_GL002060, A0A0R1GEW3), carB (FC07_GL000860, A0A0R1GJM1)
  hydrogencarbonate + L-glutamine + 2 ATP + H2O = carbamoyl phosphate + L-glutamate + 2 ADP + phosphate + 2 H(+) [RHEA:18633]
  hydrogencarbonate + NH4(+) + 2 ATP = carbamoyl phosphate + 2 ADP + phosphate + 2 H(+) [RHEA:18029]

Sub-pathway: L-arginine from L-ornithine and carbamoyl phosphate
Step 2 of 3: argininosuccinate synthase (EC 6.3.4.5). Genes: argG (FC07_GL001651, A0A0R1H4R5)
  L-citrulline + L-aspartate + ATP = 2-(N(omega)-L-arginino)succinate + AMP + diphosphate + H(+) [RHEA:10932]
Step 3 of 3: argininosuccinate lyase (EC 4.3.2.1). Genes: argH (FC07_GL001652, A0A0R1HBB5)
  2-(N(omega)-L-arginino)succinate = fumarate + L-arginine [RHEA:24020]

Not placed at a step:
Other members. Genes: argR (FC07_GL000945, A0A0R1H711), argR (FC07_GL002511, A0A0R1HAU0)

Pathway: L-arginine biosynthesis (amino-acid biosynthesis) in Loigolactobacillus bifermentans DSM 20003.
